S-adenosylmethioninamine biosynthesis in Aquilegia coerulea

Class: Amine and polyamine biosynthesis. Proteins placed by automatic annotation (unreviewed entries).

Sub-pathway: S-adenosylmethioninamine from S-adenosyl-L-methionine
Step 1 of 1: adenosylmethionine decarboxylase (EC 4.1.1.50). Genes: AQUCO_02600061v1 (A0A2G5D812), AQUCO_01700375v1 (A0A2G5DMJ4), AQUCO_01600373v1 (A0A2G5DRB2), AQUCO_00600324v1 (A0A2G5EPK8)
  S-adenosyl-L-methionine + H(+) = S-adenosyl 3-(methylsulfanyl)propylamine + CO2 [RHEA:15981]

Not placed at a step:
Other members. Genes: AQUCO_00500311v1 (A0A2G5ERB3)
